Ascorbate and aldarate metabolism in Serratia fonticola GS2
Subsystem of AGORA2 Serratia fonticola GS2, a genome-scale metabolic model of Serratia fonticola GS2, version 2.01. It holds 5 reactions and 3 genes.

- D-Galactarate -> 5-Dehydro-4-deoxy-D-glucarate + H2O in the cytosol. galactarate dehydratase (EC 4.2.1.42), encoded by Serratia_fonticola_GS2__.RAST.CDS.1623.
- 5-Dehydro-4-deoxy-D-glucarate -> 2-Hydroxy-3-oxopropanoate + Pyruvate in the cytosol. 5-dehydro-4-deoxyglucarate aldolase (EC 4.1.2.20), encoded by Serratia_fonticola_GS2__.RAST.CDS.1627.
- 2-Hydroxy-3-oxopropanoate + Pyruvate <-> 2-Dehydro-3-deoxy-D-glucarate in the cytosol. 2-dehydro-3-deoxyglucarate aldolase (EC 4.1.2.20), encoded by Serratia_fonticola_GS2__.RAST.CDS.1627.
- D-glucarate(2-) -> 5-Dehydro-4-deoxy-D-glucarate + H2O in the cytosol. glucarate dehydratase (EC 4.2.1.40), encoded by Serratia_fonticola_GS2__.RAST.CDS.1626.
- D-glucarate(2-) -> 2-Dehydro-3-deoxy-D-glucarate + H2O in the cytosol. D-glucarate hydro-lyase (EC 4.2.1.40), encoded by Serratia_fonticola_GS2__.RAST.CDS.1626.

Genes: Serratia_fonticola_GS2__.RAST.CDS.1627, Serratia_fonticola_GS2__.RAST.CDS.1623, Serratia_fonticola_GS2__.RAST.CDS.1626